One subsystem of EMBL GEMs Lysinimicrobium rhizosphaerae NBRC 109397, a genome-scale metabolic model of Lysinimicrobium rhizosphaerae NBRC 109397: 9 reactions and 11 genes.
The model file names no subsystems; reactions are grouped by the subsystem or pathway that their identifiers have in BiGG, VMH, KEGG or MetaCyc, so a group may be only a fragment of its pathway.

reaction | equation | compartment | EC | gene rule | PMID
D-serine dehydrogenase | NADP+ + D-Serine ⇌ 2-Aminomalonate semialdehyde + H+ + NADPH | cytosol | - | WP_062311021.1 | -
L-serine dehydrogenase | NADP+ + L-Serine ⇌ 2-Aminomalonate semialdehyde + H+ + NADPH | cytosol | 1.1.1.276 | WP_062311021.1 | -
Glycerate kinase | ATP + (R)-Glycerate → D-Glycerate 2-phosphate + ADP + H+ | cytosol | 2.7.1.31 | WP_062313499.1 | -
Phosphoglycerate dehydrogenase | 3-Phospho-D-glycerate + NAD+ → 3-Phosphohydroxypyruvate + H+ + NADH | cytosol | 1.1.1.95 | WP_062313063.1 or WP_062313438.1 or WP_084830061.1 | -
Phosphoserine transaminase | 3-Phosphohydroxypyruvate + L-Glutamate → 2-Oxoglutarate + O-Phospho-L-serine | cytosol | 2.6.1.52 | WP_062311098.1 | -
Phosphoserine phosphatase (L-serine) | H2O + O-Phospho-L-serine → Phosphate + L-Serine | cytosol | 3.1.3.3 | WP_062313929.1 or WP_062314802.1 | -
Glycine hydroxymethyltransferase, reversible | L-Serine + 5,6,7,8-Tetrahydrofolate ⇌ Glycine + H2O + 5,10-Methylenetetrahydrofolate | cytosol | 2.1.2.1 | WP_062311989.1 | -
L-serine deaminase | L-Serine → Ammonium + Pyruvate | cytosol | 4.3.1.19 | WP_062314757.1 | -
L-threonine dehydrogenase | NAD+ + L-Threonine → L-2-Amino-3-oxobutanoate + H+ + NADH | cytosol | 1.1.1.103 | WP_082101724.1 | -

Subsystem: Glycine and Serine Metabolism